Folate biosynthesis in Aeoliella mucimassa Pan181

Genome GCF_007748035.1 (Planctomycetota); 7 of 9 orthologous groups present.

- FolE, GTP cyclohydrolase I (COG0302; EC 3.5.4.16): Pan181_RS15830 (WP_145248019.1, 183 aa)
- NIF3, GTP cyclohydrolase II (COG0327; EC 3.5.4.16): Pan181_RS00690 (WP_145245004.1, 272 aa)
- PhoA, Alkaline phosphatase (COG1785; EC 3.1.3.1): Pan181_RS14275 (WP_145247486.1, 560 aa)
- FolK, 7,8-dihydro-6-hydroxymethylpterin-pyrophosphokinase (COG0801; EC 2.7.6.3): Pan181_RS02115 (WP_145245265.1, 262 aa)
- FolP, Dihydropteroate synthase (COG0294; EC 2.5.1.15): Pan181_RS06320 (WP_145246027.1, 468 aa), Pan181_RS23920 (WP_231943687.1, 297 aa)
- FolC, Folylpolyglutamate synthase/Dihydrofolate synthase (COG0285; EC 6.3.2.12;EC 6.3.2.17): Pan181_RS05695 (WP_145245915.1, 419 aa), Pan181_RS24945 (WP_145251577.1, 464 aa)
- FolA, Dihydrofolate reductase (COG0262; EC 1.5.1.3): Pan181_RS03200 (WP_145245455.1, 183 aa), Pan181_RS07510 (WP_145246243.1, 158 aa)
Not found in this genome: FolE2 (COG1469), FolB (COG1539)
